3-deoxy-D-manno-octulosonate biosynthesis in Roseicyclus persicicus

Class: Carbohydrate biosynthesis. Proteins placed by automatic annotation (unreviewed entries).

Sub-pathway: 3-deoxy-D-manno-octulosonate from D-ribulose 5-phosphate
Step 2 of 3: 3-deoxy-8-phosphooctulonate synthase (EC 2.5.1.55). Genes: kdsA (HCU73_00765, A0A7X6GXH1), kdsA (HCU73_12155, A0A7X6GZN1)
  D-arabinose 5-phosphate + phosphoenolpyruvate + H2O = 3-deoxy-alpha-D-manno-2-octulosonate-8-phosphate + phosphate [RHEA:14053]
